A KEGG organism pathway
Organism: Sporomusa rhizae (Prokaryotes > Bacteria > other Bacillota > Sporomusa)
Genes are placed on KEGG's reference pathway by orthology. The organism may not use every step.
Only part of this genome's gene assignments is listed here.

Genes
* ligD_2 (SRRS_29970): bifunctional non-homologous end joining protein LigD [K01971; EC 6.5.1.1]

Name of this pathway: Non-homologous end-joining - Sporomusa rhizae
KEGG pathway srha03450
Class: Genetic Information Processing > Replication and repair

Nonhomologous end joining (NHEJ) eliminates DNA double-strand breaks (DSBs) by direct ligation. NHEJ involves binding of the KU heterodimer to double-stranded DNA ends, recruitment of DNA-PKcs (MRX complex in yeast), processing of ends, and recruitment of the DNA ligase IV (LIG4)-XRCC4 complex, which brings about ligation. A recent study shows that bacteria accomplish NHEJ using just two proteins (Ku and DNA ligase), whereas eukaryotes require many factors. NHEJ repairs DSBs at all stages of the cell cycle, bringing about the ligation of two DNA DSBs without the need for sequence homology, and so is error-prone.
